Riboflavin biosynthesis in Sutcliffiella cohnii

Class: Cofactor biosynthesis. Proteins placed by automatic annotation (unreviewed entries).

Sub-pathway: 2-hydroxy-3-oxobutyl phosphate from D-ribulose 5-phosphate
Step 1 of 1: 3,4-dihydroxy-2-butanone-4-phosphate synthase (EC 4.1.99.12); GTP cyclohydrolase II (EC 3.5.4.25). Genes: ribBA (BC6307_13930, A0A223KSG1)
  D-ribulose 5-phosphate = (2S)-2-hydroxy-3-oxobutyl phosphate + formate + H(+) [RHEA:18457]
  GTP + 4 H2O = 2,5-diamino-6-hydroxy-4-(5-phosphoribosylamino)-pyrimidine + formate + 2 phosphate + 3 H(+) [RHEA:23704]

Sub-pathway: 5-amino-6-(D-ribitylamino)uracil from GTP
Step 1 of 4: GTP cyclohydrolase II (EC 3.5.4.25). Genes: BC6307_08755 (A0A223KPC7), BC6307_19030 (A0A223KUQ3)
  GTP + 4 H2O = 2,5-diamino-6-hydroxy-4-(5-phosphoribosylamino)-pyrimidine + formate + 2 phosphate + 3 H(+) [RHEA:23704]
Step 2 of 4: diaminohydroxyphosphoribosylaminopyrimidine deaminase (EC 3.5.4.26); 5-amino-6-(5-phosphoribosylamino)uracil reductase (EC 1.1.1.193). Genes: BC6307_13940 (A0A223KS62)
  2,5-diamino-6-hydroxy-4-(5-phosphoribosylamino)-pyrimidine + H2O + H(+) = 5-amino-6-(5-phospho-D-ribosylamino)uracil + NH4(+) [RHEA:21868]
  5-amino-6-(5-phospho-D-ribitylamino)uracil + NADP(+) = 5-amino-6-(5-phospho-D-ribosylamino)uracil + NADPH + H(+) [RHEA:17845]

Sub-pathway: riboflavin from 2-hydroxy-3-oxobutyl phosphate and 5-amino-6-(D-ribitylamino)uracil
Step 1 of 2: 6,7-dimethyl-8-ribityllumazine synthase (EC 2.5.1.78). Genes: ribH (BC6307_13925, A0A223KS95)
  (2S)-2-hydroxy-3-oxobutyl phosphate + 5-amino-6-(D-ribitylamino)uracil = 6,7-dimethyl-8-(1-D-ribityl)lumazine + phosphate + 2 H2O + H(+) [RHEA:26152]
